EMBL GEMs Congregibacter litoralis KT71: Histidine metabolism
Organism: Congregibacter litoralis KT71
11 reactions and 12 genes.
The model file names no subsystems; reactions are grouped by the subsystem or pathway that their identifiers have in BiGG, VMH, KEGG or MetaCyc, so a group may be only a fragment of its pathway.

1. Allantoate amidinohydrolase  reversible (ALLTAHr), EC 3.5.3.4
   Allantoate + H2O <=> (-)-Ureidoglycolate + Urea  (cytosol)
   Genes: WP_008295597.1

2. Phosphoribosylpyrophosphate synthetase (PRPPS), EC 2.7.6.1
   ATP + Alpha-D-Ribose 5-phosphate <=> AMP + H+ + 5-Phospho-alpha-D-ribose 1-diphosphate  (cytosol)
   Genes: WP_008294442.1

3. ATP phosphoribosyltransferase (ATPPRT), EC 2.4.2.17
   ATP + 5-Phospho-alpha-D-ribose 1-diphosphate => Diphosphate + 1-(5-Phosphoribosyl)-ATP  (cytosol)
   Genes: WP_008294487.1

4. Phosphoribosyl-ATP pyrophosphatase (PRATPP), EC 3.6.1.31
   H2O + 1-(5-Phosphoribosyl)-ATP => H+ + Diphosphate + 1-(5-Phosphoribosyl)-AMP  (cytosol)
   Genes: WP_008293196.1

5. Phosphoribosyl-AMP cyclohydrolase (PRAMPC), EC 3.5.4.19
   H2O + 1-(5-Phosphoribosyl)-AMP => 1-(5-Phosphoribosyl)-5-[(5-phosphoribosylamino)methylideneamino]imidazole-4-carboxamide  (cytosol)
   Genes: WP_008293195.1

6. 1-(5-phosphoribosyl)-5-[(5-phosphoribosylamino)methylideneamino)imidazole-4-carboxamide isomerase (PRMICI), EC 5.3.1.16
   1-(5-Phosphoribosyl)-5-[(5-phosphoribosylamino)methylideneamino]imidazole-4-carboxamide <=> 5-[(5-phospho-1-deoxyribulos-1-ylamino)methylideneamino]-1-(5-phosphoribosyl)imidazole-4-carboxamide  (cytosol)
   Genes: WP_008293247.1

7. Imidazole-glycerol-3-phosphate synthase (IG3PS), EC 4.1.3.-
   L-Glutamine + 5-[(5-phospho-1-deoxyribulos-1-ylamino)methylideneamino]-1-(5-phosphoribosyl)imidazole-4-carboxamide => 5-Amino-1-(5-Phospho-D-ribosyl)imidazole-4-carboxamide + D-erythro-1-(Imidazol-4-yl)glycerol 3-phosphate + L-Glutamate + H+  (cytosol)
   Genes: WP_008293246.1 and WP_008293248.1

8. Imidazoleglycerol-phosphate dehydratase (IGPDH), EC 4.2.1.19
   D-erythro-1-(Imidazol-4-yl)glycerol 3-phosphate => H2O + 3-(Imidazol-4-yl)-2-oxopropyl phosphate  (cytosol)
   Genes: WP_008293249.1

9. Histidinol-phosphate transaminase (HSTPT), EC 2.6.1.9
   L-Glutamate + 3-(Imidazol-4-yl)-2-oxopropyl phosphate => 2-Oxoglutarate + L-Histidinol phosphate  (cytosol)
   Genes: WP_008292638.1 or WP_008295731.1

10. Histidinol-phosphatase (HISTP), EC 3.1.3.15
   H2O + L-Histidinol phosphate => L-Histidinol + Phosphate  (cytosol)

11. Histidinol dehydrogenase (HISTD), EC 1.1.1.23
   H2O + L-Histidinol + 2 NAD+ => 3 H+ + L-Histidine + 2 NADH  (cytosol)
   Genes: WP_008294488.1